Organism: Davidia involucrata
Source: MapMan bin assignment (PLAZA 5.0)

Methylcrotonoyl-CoA carboxylase heterodimer (2):
Dinv42164, Dinv34786

Hydroxymethylglutaryl-CoA lyase (3):
Dinv22213, Dinv21475, Dinv36147

Methylglutaconyl-CoA hydratase (1):
Dinv39189

MapMan bin: Amino acid metabolism > degradation > branched-chain amino acid > leucine
Identifier: 4.2.7.5
Parent bin: Amino acid metabolism > degradation > branched-chain amino acid
Child terms with annotated genes: Amino acid metabolism > degradation > branched-chain amino acid > leucine > methylcrotonoyl-CoA carboxylase heterodimer (2); Amino acid metabolism > degradation > branched-chain amino acid > leucine > hydroxymethylglutaryl-CoA lyase (3); Amino acid metabolism > degradation > branched-chain amino acid > leucine > methylglutaconyl-CoA hydratase (1)
